16S rRNA modification in Oricola thermophila MEBiC13590

Genome GCF_013358405.1 (Alphaproteobacteria); 12 of 16 orthologous groups present.

- RsmA, 16S rRNA A1518 and A1519 N6-dimethyltransferase RsmA/KsgA/DIM1 (COG0030; EC 2.1.1.182): HTY61_RS08125 (WP_175276316.1, 283 aa)
  adenosine(1518)/adenosine(1519) in 16S rRNA + 4 S-adenosyl-L-methionine = N(6)-dimethyladenosine(1518)/N(6)-dimethyladenosine(1519) in 16S rRNA + 4 S-adenosyl-L-homocysteine + 4 H(+)
- RsmB, 16S rRNA C967 or C1407 C5-methylase, RsmB/RsmF family (COG0144; EC 2.1.1.176): HTY61_RS11035 (WP_175276839.1, 428 aa), HTY61_RS17395 (WP_246272847.1, 451 aa)
  cytidine(967) in 16S rRNA + S-adenosyl-L-methionine = 5-methylcytidine(967) in 16S rRNA + S-adenosyl-L-homocysteine + H(+)
- RsmC, 16S rRNA G1207 or 23S rRNA G1835 methylase RsmC/RlmG (COG2813; EC 2.1.1.172;EC 2.1.1.174): HTY61_RS14235 (WP_175277421.1, 337 aa)
  guanosine(1207) in 16S rRNA + S-adenosyl-L-methionine = N(2)-methylguanosine(1207) in 16S rRNA + S-adenosyl-L-homocysteine + H(+); guanosine(1835) in 23S rRNA + S-adenosyl-L-methionine = N(2)-methylguanosine(1835) in 23S rRNA + S-adenosyl-L-homocysteine + H(+)
- RsmD, 16S rRNA G966 N2-methylase RsmD (COG0742; EC 2.1.1.171): HTY61_RS12470 (WP_175277103.1, 192 aa)
  guanosine(966) in 16S rRNA + S-adenosyl-L-methionine = N(2)-methylguanosine(966) in 16S rRNA + S-adenosyl-L-homocysteine + H(+)
- RsmE, 16S rRNA U1498 N3-methylase RsmE (COG1385; EC 2.1.1.193): HTY61_RS12700 (WP_175277145.1, 245 aa)
  uridine(1498) in 16S rRNA + S-adenosyl-L-methionine = N(3)-methyluridine(1498) in 16S rRNA + S-adenosyl-L-homocysteine + H(+)
- RsmG, 16S rRNA G527 N7-methylase RsmG (COG0357; EC 2.1.1.170): HTY61_RS15955 (WP_246272833.1, 217 aa)
  guanosine(527) in 16S rRNA + S-adenosyl-L-methionine = N(7)-methylguanosine(527) in 16S rRNA + S-adenosyl-L-homocysteine
- RmsH, 16S rRNA C1402 N4-methylase RsmH (COG0275; EC 2.1.1.199): HTY61_RS01295 (WP_246272987.1, 323 aa)
  cytidine(1402) in 16S rRNA + S-adenosyl-L-methionine = N(4)-methylcytidine(1402) in 16S rRNA + S-adenosyl-L-homocysteine + H(+)
- RsmI, 16S rRNA C1402 (ribose-2'-O) methylase RsmI (COG0313; EC 2.1.1.198): HTY61_RS15525 (WP_175277654.1, 298 aa)
  cytidine(1402) in 16S rRNA + S-adenosyl-L-methionine = 2'-O-methylcytidine(1402) in 16S rRNA + S-adenosyl-L-homocysteine + H(+)
- RimM, 16S rRNA maturation factor RimM (COG0806): HTY61_RS16625 (WP_175277852.1, 190 aa)
- RsuA, 16S rRNA U516 or 23S rRNA U2605 pseudouridylate synthase RsuA (COG1187; EC 5.4.99.19): HTY61_RS12475 (WP_175277104.1, 450 aa)
  uridine(516) in 16S rRNA = pseudouridine(516) in 16S rRNA
- YbeY, 16S rRNA maturation RNase YbeY (COG0319): HTY61_RS14320 (WP_175277437.1, 165 aa)
- RlmE, 16S rRNA U1369 methylase RlmE/FtsJ (COG0293): HTY61_RS11080 (WP_175276848.1, 246 aa)
Not found in this genome: IMP4 (COG2136), Nop10 (COG2260), Tsr3 (COG2042), GAR1 (COG3277)
